beta-Lactam resistance - Synechococcus elongatus PCC 7942 = FACHB-805
KEGG pathway syf01501
Organism: Synechococcus elongatus PCC 7942 = FACHB-805 (Prokaryotes > Bacteria > Cyanobacteriota > Synechococcus)
Derived from the reference map by orthology, which does not show that the pathway is active here.
Class: Human Diseases > Drug resistance: antimicrobial

The beta-lactam antibiotics are the most widely used group of antibiotics, which exert their effect by interfering with the structural crosslinking of peptidoglycans in bacterial cell walls. Over the past decades, a rapid increase in the number of beta-lactam-resistant clinical isolates is observed. Bacterial resistance to beta-lactam antibiotics can be achieved by any of the following strategies: producing inactivating enzymes called beta-lactamases, altering the beta-lactam targets of penicillin-binding proteins (PBPs), reducing transport of beta-lactams into the periplasmic space via changes in porins, and using the mechanisms for exclusion of beta-lactams by way of efflux pumps. Resistance may result from intrinsic properties of organisms, through gene mutations, and through plasmid- and transposon-specified genes.

Interactions and regulation (reference wiring, genes placed by orthology)
Synpcc7942_1603 [penP] inhibits beta-Lactam antibiotics.
beta-Lactam antibiotics inhibits Synpcc7942_0785 [mrcA], Synpcc7942_0580 [mrdA] and Synpcc7942_0482 [ftsI].

Genes
Synpcc7942_1603: beta-lactamase [K17836; EC 3.5.2.6]
Synpcc7942_0785: Penicillin-binding protein 1A [K05366; EC 2.4.99.28, 3.4.16.4]
Synpcc7942_0580: peptidoglycan glycosyltransferase [K05515; EC 3.4.16.4]
Synpcc7942_0482: Peptidoglycan glycosyltransferase [K03587; EC 3.4.16.4]

Related pathways
Peptidoglycan biosynthesis
